Organism: Croceicoccus ponticola. Proteins placed by automatic annotation (unreviewed entries).

Sub-pathway: N(2)-acetyl-L-ornithine from L-glutamate
Step 1 of 4: amino-acid N-acetyltransferase (EC 2.3.1.1); glutamate N-acetyltransferase (EC 2.3.1.35). Genes: argJ (EKN06_01815, A0A437H037)
  L-glutamate + acetyl-CoA = N-acetyl-L-glutamate + CoA + H(+) [RHEA:24292]
  N(2)-acetyl-L-ornithine + L-glutamate = N-acetyl-L-glutamate + L-ornithine [RHEA:15349]
Step 2 of 4: acetylglutamate kinase (EC 2.7.2.8). Genes: argB (EKN06_08210, A0A437GZ32)
  N-acetyl-L-glutamate + ATP = N-acetyl-L-glutamyl 5-phosphate + ADP [RHEA:14629]
Step 4 of 4: acetylornithine transaminase (EC 2.6.1.11). Genes: argD (EKN06_05995, A0A437H244)
  N(2)-acetyl-L-ornithine + 2-oxoglutarate = N-acetyl-L-glutamate 5-semialdehyde + L-glutamate [RHEA:18049]

Sub-pathway: carbamoyl phosphate from bicarbonate
Step 1 of 1: carbamoyl-phosphate synthase (glutamine-hydrolyzing) (EC 6.3.5.5). Genes: carA (EKN06_03160, A0A437H100)
  hydrogencarbonate + L-glutamine + 2 ATP + H2O = carbamoyl phosphate + L-glutamate + 2 ADP + phosphate + 2 H(+) [RHEA:18633]
  L-glutamine + H2O = L-glutamate + NH4(+) [RHEA:15889]
Step 1 of 1: carbamoyl-phosphate synthase (glutamine-hydrolyzing) (EC 6.3.5.5); carbamoyl-phosphate synthase (ammonia) (EC 6.3.4.16). Genes: carB (EKN06_03150, A0A437H0P5)
  hydrogencarbonate + L-glutamine + 2 ATP + H2O = carbamoyl phosphate + L-glutamate + 2 ADP + phosphate + 2 H(+) [RHEA:18633]
  hydrogencarbonate + NH4(+) + 2 ATP = carbamoyl phosphate + 2 ADP + phosphate + 2 H(+) [RHEA:18029]

Sub-pathway: L-arginine from L-ornithine and carbamoyl phosphate
Step 2 of 3: argininosuccinate synthase (EC 6.3.4.5). Genes: argG (EKN06_01325, A0A437GZU8)
  L-citrulline + L-aspartate + ATP = 2-(N(omega)-L-arginino)succinate + AMP + diphosphate + H(+) [RHEA:10932]
Step 3 of 3: argininosuccinate lyase (EC 4.3.2.1). Genes: argH (EKN06_05290, A0A437H2C5)
  2-(N(omega)-L-arginino)succinate = fumarate + L-arginine [RHEA:24020]

Pathway: L-arginine biosynthesis (amino-acid biosynthesis) in Croceicoccus ponticola.
